PPAR signaling pathway - Aythya fuligula (tufted duck)
KEGG pathway aful03320
Organism: Aythya fuligula (tufted duck) (Eukaryotes > Animals > Birds > Anseriformes)
Genes are placed on KEGG's reference pathway by orthology. The organism may not use every step.
Class: Organismal Systems > Endocrine system

[Interactions and regulation (reference wiring, genes placed by orthology)]
- Leukotriene B4/8(S)-HETE activates PPARA by phosphorylation.
- 9-cis-Retinoic acid activates RXRA/RXRG by phosphorylation.
- The complex of PPARA + RXRA/RXRG induces expression of HMGCS2/HMGCS1, APOA1, APOC3, PLTP, ME1/ME3, SCD5/SCD, FADS2, 116486602 [CYP7A1], 116486814 [CYP8B1], NR1H3, DBI, FABP1, SLC27A4, LPL, ACSL3 group (ACSL3, ACSL1, ACSL4, ACSL6, ACSL5, ACSBG1, ACSBG2), EHHADH, ACAA1, SCP2, ACOX3/ACOX1/ACOX2, CPT1A, CPT2, ACADM and ANGPTL4.
- The complex of PPARD + RXRA/RXRG induces expression of FABP3, CPT1A, ACADL, LPL, ACOX3/ACOX1/ACOX2, ANGPTL4, ILK, PDPK1 and UBC.
- 9(S)-HODE/13(S)-HODE activates PPARG by phosphorylation.
- The complex of PPARG + RXRA/RXRG induces expression of SCD5/SCD, NR1H3, 116490905 [CYP27A1], SLC27A4, CD36, LPL, ACSL3 group, CPT1A, ANGPTL4, PLIN1/PLIN2, 116486219 [FABP4], ADIPOQ, SORBS1, 116496881 [MMP1], PCK1/PCK2, 116500476 [AQP7] and GK.

[Genes]
- CD36 (116490472): platelet glycoprotein 4 [K06259]
- SLC27A4 (116496866): long-chain fatty acid transport protein 4 [K08745; EC 6.2.1.-]
- SLC27A5 (116500195): bile acyl-CoA synthetase [K08746; EC 6.2.1.-, 6.2.1.3]
- 116500598: long-chain fatty acid transport protein 6-like isoform X1 [K08749]
- 116500882: long-chain fatty acid transport protein 6-like [K08749]
- FABP1 (116488440): fatty acid-binding protein, liver [K08750]
- FABP2 (116489048): fatty acid-binding protein, intestinal [K08751]
- FABP3 (116498024): fatty acid-binding protein, heart [K08752]
- 116486219: fatty acid-binding protein, adipocyte [K08753]
- 116486300: fatty acid-binding protein 5 [K08754]
- FABP6 (116494979): gastrotropin isoform X1 [K08755]
- FABP7 (116487280): fatty acid-binding protein, brain [K08756]
- PPARA (116486417): peroxisome proliferator-activated receptor alpha isoform X1 [K07294]
- RXRA (116497085): retinoic acid receptor RXR-alpha isoform X1 [K08524]
- RXRG (116492211): retinoic acid receptor RXR-gamma [K08526]
- PPARD (116498824): peroxisome proliferator-activated receptor delta isoform X1 [K04504]
- PPARG (116493021): peroxisome proliferator-activated receptor gamma [K08530]
- HMGCS2 (116492084): hydroxymethylglutaryl-CoA synthase, mitochondrial [K01641; EC 2.3.3.10]
- HMGCS1 (116500434): hydroxymethylglutaryl-CoA synthase, cytoplasmic [K01641; EC 2.3.3.10]
- APOA1 (116497846): apolipoprotein A-I [K08757]
- APOC3 (116497806): apolipoprotein C-III [K08759]
- PLTP (116495625): phospholipid transfer protein [K08761]
- ME1 (116487377): NADP-dependent malic enzyme [K00029; EC 1.1.1.40]
- ME3 (116501017): NADP-dependent malic enzyme, mitochondrial [K00029; EC 1.1.1.40]
- FADS2 (116489695): acyl-CoA 6-desaturase [K10226; EC 1.14.19.3]
- SCD5 (116489073): stearoyl-CoA desaturase 5 [K00507; EC 1.14.19.1]
- SCD (116491201): acyl-CoA desaturase [K00507; EC 1.14.19.1]
- 116486602: cytochrome P450 7A1 [K00489; EC 1.14.14.23]
- 116486814: 7-alpha-hydroxycholest-4-en-3-one 12-alpha-hydroxylase [K07431; EC 1.14.14.139]
- NR1H3 (116489839): oxysterols receptor LXR-alpha [K08536]
- 116490905: sterol 26-hydroxylase, mitochondrial [K00488; EC 1.14.15.15]
- DBI (116490772): acyl-CoA-binding protein [K08762]
- LPL (116501160): lipoprotein lipase isoform X1 [K01059; EC 3.1.1.34]
- ACSL3 (116492353): long-chain-fatty-acid--CoA ligase 3 [K01897; EC 6.2.1.3]
- ACSL1 (116488866): long-chain-fatty-acid--CoA ligase 1 [K01897; EC 6.2.1.3]
- ACSL4 (116494297): long-chain-fatty-acid--CoA ligase 4 isoform X1 [K01897; EC 6.2.1.3]
- ACSL6 (116495017): long-chain-fatty-acid--CoA ligase 6 isoform X1 [K01897; EC 6.2.1.3]
- ACSL5 (116491486): long-chain-fatty-acid--CoA ligase 5 isoform X1 [K01897; EC 6.2.1.3]
- ACSBG1 (116493335): long-chain-fatty-acid--CoA ligase ACSBG1 [K15013; EC 6.2.1.3]
- ACSBG2 (116499133): long-chain-fatty-acid--CoA ligase ACSBG2 isoform X1 [K15013; EC 6.2.1.3]
- EHHADH (116492724): peroxisomal bifunctional enzyme [K07514; EC 4.2.1.17, 1.1.1.35, 5.3.3.8]
- ACAA1 (116485938): 3-ketoacyl-CoA thiolase, peroxisomal [K07513; EC 2.3.1.16]
- SCP2 (116491991): non-specific lipid-transfer protein [K08764; EC 2.3.1.176]
- ACOX3 (116488756): peroxisomal acyl-coenzyme A oxidase 3 isoform X1 [K00232; EC 1.3.3.6]
- ACOX1 (116496481): peroxisomal acyl-coenzyme A oxidase 1 isoform X1 [K00232; EC 1.3.3.6]
- ACOX2 (116493226): peroxisomal acyl-coenzyme A oxidase 2 [K10214; EC 1.17.99.3]
- CPT1A (116489430): carnitine O-palmitoyltransferase 1, liver isoform [K08765; EC 2.3.1.21]
- CPT2 (116491766): carnitine O-palmitoyltransferase 2, mitochondrial [K08766; EC 2.3.1.21]
- ACADL (116490927): long-chain specific acyl-CoA dehydrogenase, mitochondrial [K00255; EC 1.3.8.8]
- ACADM (116500154): medium-chain specific acyl-CoA dehydrogenase, mitochondrial [K00249; EC 1.3.8.7]
- ANGPTL4 (116499111): angiopoietin-related protein 4 [K08767]
- SORBS1 (116491111): sorbin and SH3 domain-containing protein 1 isoform X1 [K06086]
- PLIN1 (116493687): perilipin-1 [K08768]
- PLIN2 (116500875): perilipin-2 isoform X1 [K17284]
- ADIPOQ (116492347): adiponectin [K07296]
- 116496881: interstitial collagenase-like [K01388; EC 3.4.24.7]
- ILK (116501897): integrin-linked protein kinase [K06272; EC 2.7.11.1]
- PDPK1 (116495306): 3-phosphoinositide-dependent protein kinase 1 isoform X1 [K06276; EC 2.7.11.1]
- UBC (116497163): polyubiquitin-C [K08770]
- PCK1 (116495886): phosphoenolpyruvate carboxykinase, cytosolic [GTP] [K01596; EC 4.1.1.32]
- PCK2 (116501629): phosphoenolpyruvate carboxykinase [GTP], mitochondrial [K01596; EC 4.1.1.32]
- GK (116491008): glycerol kinase isoform X1 [K00864; EC 2.7.1.30]
- 116500476: aquaporin-7-like [K08771]
